Organism: Agromyces intestinalis. Proteins placed by automatic annotation (unreviewed entries).

Sub-pathway: N(2)-acetyl-L-ornithine from L-glutamate
Step 1 of 4: amino-acid N-acetyltransferase (EC 2.3.1.1); glutamate N-acetyltransferase (EC 2.3.1.35). Genes: argJ (FLP10_01680, A0A5C1YBC7)
  L-glutamate + acetyl-CoA = N-acetyl-L-glutamate + CoA + H(+) [RHEA:24292]
  N(2)-acetyl-L-ornithine + L-glutamate = N-acetyl-L-glutamate + L-ornithine [RHEA:15349]
Step 2 of 4: acetylglutamate kinase (EC 2.7.2.8). Genes: argB (FLP10_01675, A0A5C1YD14)
  N-acetyl-L-glutamate + ATP = N-acetyl-L-glutamyl 5-phosphate + ADP [RHEA:14629]
Step 3 of 4: N-acetyl-gamma-glutamyl-phosphate reductase (EC 1.2.1.38). Genes: argC (FLP10_01685, A0A5C1YE36)
  N-acetyl-L-glutamate 5-semialdehyde + phosphate + NADP(+) = N-acetyl-L-glutamyl 5-phosphate + NADPH + H(+) [RHEA:21588]

Sub-pathway: carbamoyl phosphate from bicarbonate
Step 1 of 1: carbamoyl-phosphate synthase (glutamine-hydrolyzing) (EC 6.3.5.5). Genes: carA (FLP10_16750, A0A5C1YJV5)
  hydrogencarbonate + L-glutamine + 2 ATP + H2O = carbamoyl phosphate + L-glutamate + 2 ADP + phosphate + 2 H(+) [RHEA:18633]
  L-glutamine + H2O = L-glutamate + NH4(+) [RHEA:15889]
Step 1 of 1: carbamoyl-phosphate synthase (glutamine-hydrolyzing) (EC 6.3.5.5); carbamoyl-phosphate synthase (ammonia) (EC 6.3.4.16). Genes: carB (FLP10_16755, A0A5C1YKQ5)
  hydrogencarbonate + L-glutamine + 2 ATP + H2O = carbamoyl phosphate + L-glutamate + 2 ADP + phosphate + 2 H(+) [RHEA:18633]
  hydrogencarbonate + NH4(+) + 2 ATP = carbamoyl phosphate + 2 ADP + phosphate + 2 H(+) [RHEA:18029]

Sub-pathway: L-arginine from L-ornithine and carbamoyl phosphate
Step 2 of 3: argininosuccinate synthase (EC 6.3.4.5). Genes: argG (FLP10_10260, A0A5C1YGL3)
  L-citrulline + L-aspartate + ATP = 2-(N(omega)-L-arginino)succinate + AMP + diphosphate + H(+) [RHEA:10932]
Step 3 of 3: argininosuccinate lyase (EC 4.3.2.1). Genes: argH (FLP10_01660, A0A5C1YEQ1)
  2-(N(omega)-L-arginino)succinate = fumarate + L-arginine [RHEA:24020]

Pathway: L-arginine biosynthesis (amino-acid biosynthesis) in Agromyces intestinalis.
